# Igf2bp1
Organism: Mus musculus (translated from human by orthology)
Identifier: O88477
Protein name: Insulin-like growth factor 2 mRNA-binding protein 1

Regulation collected from pathway and interaction resources:
Ctnnb1 (Catenin beta-1) activates Igf2bp1 [HPRD, Wang; PMID 16778892]
Signalling regulators without a cited paper, each activates Igf2bp1: Tcf7l2 [Wang]
Myc (Myc proto-oncogene protein) induces transcription of Igf2bp1 [ExTRI, HTRIdb, TRRUST, DoRothEA confidence D; PMID 21252116, 21779431, 18414489]
Ar (Androgen receptor) regulates transcription of Igf2bp1 [HTRIdb; PMID 20610535]
Phosphorylation at Ser181 by Mtor [PhosphoSite]
Phosphorylation at Tyr396 by Src [PhosphoSite, RLIMS-P, Sparser; PMID 20631164, 26325373, 33388443]
Binding partners, no direction known: Hnrnpu [HINT, IntAct; PMID 19029303, 26496610, 35271311]; Stau1 [HINT, IntAct; PMID 19029303, 35271311]; Ybx1 [HINT, IntAct; PMID 19029303, 35271311]